Organism: Bizionia myxarmorum. Proteins placed by automatic annotation (unreviewed entries).

Sub-pathway: carbamoyl phosphate from bicarbonate
Step 1 of 1: carbamoyl-phosphate synthase (glutamine-hydrolyzing) (EC 6.3.5.5). Genes: carA (ES674_06280, A0A5D0RCW7)
  hydrogencarbonate + L-glutamine + 2 ATP + H2O = carbamoyl phosphate + L-glutamate + 2 ADP + phosphate + 2 H(+) [RHEA:18633]
  L-glutamine + H2O = L-glutamate + NH4(+) [RHEA:15889]

Pathway: L-arginine biosynthesis (amino-acid biosynthesis) in Bizionia myxarmorum.
